# Polyamine metabolism > polyamine degradation > FAD-dependent polyamine oxidase activities

Organism: Selaginella moellendorffii
Source: MapMan bin assignment (PLAZA 5.0)

Polyamine metabolism > polyamine degradation > FAD-dependent polyamine oxidase activities > cytosolic polyamine oxidase (PAO1) (3):
- SMO116G0102
- SMO353G0354
- SMO353G0171

Polyamine metabolism > polyamine degradation > FAD-dependent polyamine oxidase activities > peroxisomal polyamine oxidase (PAO2/3/4) (4):
- SMO329G0079
- SMO367G0720
- SMO351G0092
- SMO119G0288

Polyamine metabolism > polyamine degradation > FAD-dependent polyamine oxidase activities > polyamine oxidase (PAO5) (1):
SMO271G0058

Identifier: 8.5.2
Parent bin: Polyamine metabolism > polyamine degradation
Child terms with annotated genes: Polyamine metabolism > polyamine degradation > FAD-dependent polyamine oxidase activities > cytosolic polyamine oxidase (PAO1) (3); Polyamine metabolism > polyamine degradation > FAD-dependent polyamine oxidase activities > peroxisomal polyamine oxidase (PAO2/3/4) (4); Polyamine metabolism > polyamine degradation > FAD-dependent polyamine oxidase activities > polyamine oxidase (PAO5) (1)
